# Tenacibaculum aestuariivivum isolate JDTF-79(T)

Carbohydrate-active enzymes of this genome, by CAZy family (locus or protein name [GenBank protein]).
Taxonomy ID: 2006131
Lineage: cellular organisms; Bacteria; Pseudomonadati; FCB group; Bacteroidota/Chlorobiota group; Bacteroidota; Flavobacteriia; Flavobacteriales; Flavobacteriaceae; Tenacibaculum
Glycoside Hydrolases (GH) in 8 proteins; GlycosylTransferases (GT) in 24 proteins; Carbohydrate Esterases (CE) in 3 proteins; Carbohydrate-Binding Modules (CBM) in 4 proteins

GH2
  NBRC112903_1795 (LacZ) [CAM1334740.1]
GH3
  NBRC112903_2208 [CAM1335153.1]
GH5
  NBRC112903_0114 [CAM1333079.1]
GH23
  NBRC112903_0772 [CAM1333737.1]
GH23+CBM50+CBM50
  NBRC112903_1336 [CAM1334281.1]
GH63
  NBRC112903_1793 [CAM1334738.1]
GH73+CBM50
  NBRC112903_1898 [CAM1334843.1]
GH171
  NBRC112903_0404 [CAM1333369.1]
GT1
  NBRC112903_0529 [CAM1333494.1]
GT2
  NBRC112903_0498 [CAM1333463.1]
  NBRC112903_1543 [CAM1334488.1]
  NBRC112903_0117 [CAM1333082.1]
  NBRC112903_0714 [CAM1333679.1]
  NBRC112903_1542 [CAM1334487.1]
  NBRC112903_0314 [CAM1333279.1]
  NBRC112903_0305 [CAM1333270.1]
  NBRC112903_1550 (PpM) [CAM1334495.1]
GT4
  NBRC112903_0976 [CAM1333941.1]
  NBRC112903_0977 [CAM1333942.1]
  NBRC112903_0475 (BshA) [CAM1333440.1]
  NBRC112903_2220 [CAM1335165.1]
GT5
  NBRC112903_1302 (fragment) [CAM1334247.1]
GT19
  NBRC112903_1030 [CAM1333975.1]
GT28
  NBRC112903_1093 (MurG) [CAM1334038.1]
GT30
  NBRC112903_1663 [CAM1334608.1]
GT51
  NBRC112903_1341 [CAM1334286.1]
  NBRC112903_0272 [CAM1333237.1]
GT119
  NBRC112903_1067 [CAM1334012.1]
  NBRC112903_1094 [CAM1334039.1]
GTnc
  NBRC112903_2221 [CAM1335166.1]
  NBRC112903_0113 [CAM1333078.1]
  NBRC112903_1913 [CAM1334858.1]
CE4
  NBRC112903_1260 [CAM1334205.1]
CE11
  NBRC112903_0160 (Lpxc/fabZ) [CAM1333125.1]
CE14
  NBRC112903_2094 [CAM1335039.1]
CBM50
  NBRC112903_1639 (KbP) [CAM1334584.1]
CBM50+CBM50
  NBRC112903_0413 [CAM1333378.1]